Methyl-coenzyme M reduction in Methanospirillum lacunae

Class: One-carbon metabolism. Proteins placed by automatic annotation (unreviewed entries).

Sub-pathway: methane from methyl-coenzyme M
Step 1 of 1: coenzyme-B sulfoethylthiotransferase (EC 2.8.4.1). Genes: mcrA (D0FZQ2), mcrG (DK846_17090, A0A2V2MNB2), mcrA (DK846_17085, A0A2V2MZL0), mcrB (DK846_17105, A0A2V2N0N6)
  coenzyme B + methyl-coenzyme M = coenzyme M-coenzyme B heterodisulfide + methane [RHEA:12532]
